One subsystem of Gut microbiome atlas model msp_1253, a genome-scale metabolic model of unclassified Clostridiales 2 (metagenomic species pangenome msp_1253): 3 reactions.
The model file names no subsystems; reactions are grouped by the subsystem or pathway that their identifiers have in BiGG, VMH, KEGG or MetaCyc, so a group may be only a fragment of its pathway.

- H2O + 3-phosphoadenylylsulfate => Phosphate + H+ + APS in the cytosol. 3'-Phospho-5'-adenylyl sulfate 3'(2')-phosphohydrolase (EC 3.1.3.7), no gene assigned.
- H2O + O2 + S => H+ + Sulfite in the cytosol. Sulfur:oxygen oxidoreductase (EC 1.13.11.18), no gene assigned.
- H2O + O2 + Sulfite => H2O2 + Sulfate + H+ in the cytosol. Sulfite:oxygen oxidoreductase (EC 1.8.3.1), no gene assigned.

Subsystem: Sulfur metabolism